Organism: Desulfonispora thiosulfatigenes DSM 11270. Proteins placed by automatic annotation (unreviewed entries).

Sub-pathway: dUMP from dCTP (dUTP route)
Step 2 of 2: dUTP diphosphatase (EC 3.6.1.23). Genes: dut (SAMN00017405_1954, A0A1W1VGP2)
  dUTP + H2O = dUMP + diphosphate + H(+) [RHEA:10248]

Pathway: dUMP biosynthesis (pyrimidine metabolism) in Desulfonispora thiosulfatigenes DSM 11270.
